Histidine metabolism in Shigella boydii serotype 18 (strain CDC 3083-94 / BS512)
Subsystem of Path2Models BMID000000140710, a genome-scale metabolic model of Shigella boydii serotype 18 (strain CDC 3083-94 / BS512). It holds 10 reactions and 16 genes.
The model assigns no subsystems; reactions are grouped by the KEGG pathway of their KEGG reaction, so a group may be only a fragment of its pathway. Arrows are two-way because the pipeline did not curate directions.

- ATP + 5-phosphoribosyl diphosphate <-> diphosphate(3-) + 1-(5-phospho-D-ribosyl)-ATP in the intracellular. 1-(5-phospho-D-ribosyl)-ATP:diphosphate phospho-alpha-D-ribosyl-transferase (EC 2.4.2.17), encoded by SbBS512_E1213 or MetaCyc_GI0O_1212_MONOMER.
- H(+) + diphosphate(3-) + 1-(5-phosphoribosyl)-5'-AMP <-> 1-(5-phospho-D-ribosyl)-ATP + H2O in the intracellular. Phosphoribosyl-ATP pyrophosphohydrolase (EC 3.6.1.31), encoded by SbBS512_E1206 or MetaCyc_GI0O_1205_MONOMER.
- 3-(imidazol-4-yl)-2-oxopropyl phosphate(2-) + L-glutamate <-> L-histidinol phosphate(1-) + 2-oxoglutarate in the intracellular. 5-Amino-2-oxopentanoate:2-oxoglutarate aminotransferase (EC 2.6.1.9), encoded by SbBS512_E1211 or MetaCyc_GI0O_1210_MONOMER.
- L-histidinol(1+) + phosphate <-> L-histidinol phosphate(1-) + H2O in the intracellular. L-Histidinol-phosphate phosphohydrolase (EC 3.1.3.15), encoded by SbBS512_E1210 or MetaCyc_GI0O_1209_MONOMER.
- 3-(imidazol-4-yl)-2-oxopropyl phosphate(2-) + H2O <-> D-erythro-1-(imidazol-4-yl)glycerol 3-phosphate(2-) in the intracellular. D-erythro-1-(Imidazol-4-yl)glycerol 3-phosphate hydro-lyase (EC 4.2.1.19), encoded by SbBS512_E1210 or MetaCyc_GI0O_1209_MONOMER.
- H(+) + D-erythro-1-(imidazol-4-yl)glycerol 3-phosphate(2-) + 5-amino-1-(5-phospho-D-ribosyl)imidazole-4-carboxamide(2-) + L-glutamate <-> 5-[(5-phospho-1-deoxy-D-ribulos-1-ylimino)methylamino]-1-(5-phospho-D-ribosyl)imidazole-4-carboxamide + L-glutamine zwitterion in the intracellular. R04558 (EC 2.4.2.-, 4.1.3.-), encoded by SbBS512_E1207 or SbBS512_E1209 or MetaCyc_GI0O_1206_MONOMER or MetaCyc_GI0O_1208_MONOMER.
- 1-(5-phospho-D-ribosyl)-5-[(5-phospho-D-ribosylamino)methylideneamino]imidazole-4-carboxamide(4-) <-> 5-[(5-phospho-1-deoxy-D-ribulos-1-ylimino)methylamino]-1-(5-phospho-D-ribosyl)imidazole-4-carboxamide in the intracellular. N-(5'-Phospho-D-ribosylformimino)-5-amino-1- (5''-phospho-D-ribosyl)-4-imidazolecarboxamide ketol-isomerase (EC 5.3.1.16), encoded by SbBS512_E1208 or MetaCyc_GI0O_1207_MONOMER.
- 1-(5-phospho-D-ribosyl)-5-[(5-phospho-D-ribosylamino)methylideneamino]imidazole-4-carboxamide(4-) <-> 1-(5-phosphoribosyl)-5'-AMP + H2O in the intracellular. 1-(5-phospho-D-ribosyl)-AMP 1,6-hydrolase (EC 3.5.4.19), encoded by SbBS512_E1206 or MetaCyc_GI0O_1205_MONOMER.
- H2O + L-histidinal + NAD(+) <-> 2 H(+) + NADH(2-) + L-histidine zwitterion in the intracellular. L-histidinal:NAD+ oxidoreductase (EC 1.1.1.23), encoded by SbBS512_E1212 or MetaCyc_GI0O_1211_MONOMER.
- H(+) + NADH(2-) + L-histidinal <-> L-histidinol(1+) + NAD(+) in the intracellular. L-Histidinol:NAD+ oxidoreductase (EC 1.1.1.23), encoded by SbBS512_E1212 or MetaCyc_GI0O_1211_MONOMER.